One subsystem of AGORA2 Lactobacillus farciminis KCTC 3681 DSM 20184, a genome-scale metabolic model of Lactobacillus farciminis KCTC 3681 DSM 20184, version 2.01: 4 reactions and 7 genes.
Reactions are grouped by the subsystem they have in other AGORA2 strains.

reaction | equation | compartment | EC | gene rule | PMID
5aizc decarboxylase | 5-amino-1-(5-phospho-D-ribosyl)imidazole-4-carboxylate + H+ -> 5-amino-1-(5-phospho-D-ribosyl)imidazole + CO2 | cytoplasm | 4.1.1.21 | (FC68_RS02235 and (FC68_RS05425 or FC68_RS02240)) or FC68_RS05425 or FC68_RS02240 or FC68_RS02235 | -
adenosine hydrolase | Adenosine + H2O -> Adenine + D-ribose | cytoplasm | 3.2.2.8 | FC68_RS02745 | -
Guanine Deaminase | Guanine + H2O + H+ -> Ammonium + Xanthine | cytoplasm | 3.5.4.3 | FC68_RS01075 | -
Xanthine phosphoribosyltransferase, reversible | Diphosphate + Xanthosine 5-phosphate <-> 5-Phospho-alpha-D-ribose 1-diphosphate + Xanthine | cytoplasm | 2.4.2.22, 2.4.2.8 | FC68_RS01825 or FC68_RS05420 | -

Subsystem: Purine catabolism